EMBL GEMs Vagococcus lutrae LBD1: Starch and sucrose metabolism
Organism: Vagococcus lutrae LBD1
5 reactions and 4 genes.
The model file names no subsystems; reactions are grouped by the subsystem or pathway that their identifiers have in BiGG, VMH, KEGG or MetaCyc, so a group may be only a fragment of its pathway.

reaction | equation | compartment | EC | gene rule | PMID
BGLK: Beta-glucoside kinase | ATP + H2O + Cellobiose -> ADP + D-Glucose 6-phosphate + D-Glucose + H+ | cytosol | - | WP_023606580.1 | -
FFSD1r: Beta-fructofuranosidase | H2O + Alpha,alpha'-Trehalose 6-phosphate -> D-Fructose + D-Glucose 6-phosphate | cytosol | - | WP_023606994.1 | -
MAL6PG: Maltose 6  phosphate glucosidase | H2O + Maltose 6'-phosphate -> D-Glucose 6-phosphate + D-Glucose | cytosol | 3.2.1.122 | WP_023606994.1 | -
MALT: Alpha glucosidase | H2O + Maltose -> 2 D-Glucose | cytosol | 3.2.1.20 | WP_023606208.1 | -
MPL: Maltose phosphorylase | Maltose + Phosphate -> D-Glucose + Beta D Glucose 1 phosphate | cytosol | 2.4.1.8 | WP_038100606.1 | -

Genes: WP_023606580.1, WP_023606994.1, WP_023606208.1, WP_038100606.1